Organism: Olea europaea
Source: MapMan bin assignment (PLAZA 5.0)

Subunit XPD (1):
Oeu015966.1

Subunit SSL1 (1):
Oeu035057.1

Subunit SSL2/XPB (1):
Oeu030097.4

Subunit TFB1 (2):
Oeu005536.2, Oeu062684.4

Subunit TFB2 (1):
Oeu017728.1

Subunit TFB4 (2):
Oeu024691.1, Oeu022164.1

MapMan bin: DNA damage response > nucleotide excision repair (NER) > multi-functional TFIIh complex > core module
Identifier: 14.6.3.2
Parent bin: DNA damage response > nucleotide excision repair (NER) > multi-functional TFIIh complex
Child terms with annotated genes: DNA damage response > nucleotide excision repair (NER) > multi-functional TFIIh complex > core module > subunit XPD (1); DNA damage response > nucleotide excision repair (NER) > multi-functional TFIIh complex > core module > subunit SSL1 (1); DNA damage response > nucleotide excision repair (NER) > multi-functional TFIIh complex > core module > subunit SSL2/XPB (1); DNA damage response > nucleotide excision repair (NER) > multi-functional TFIIh complex > core module > subunit TFB1 (2); DNA damage response > nucleotide excision repair (NER) > multi-functional TFIIh complex > core module > subunit TFB2 (1); DNA damage response > nucleotide excision repair (NER) > multi-functional TFIIh complex > core module > subunit TFB4 (2)
